Methylglyoxal Degradation III (SMP0530906)

Organism: Salmonella paratyphi B (strain ATCC BAA-1250 / SPB7)
Category: Metabolite Pathway / Metabolic
Propagated by homology from SMP0002091

Proteins:
NADP-dependent oxidoreductase; Glycerol dehydrogenase

Genes in the diagram:
SPAB_00553, SPAB_04384

Compounds and other labels in the diagram:
(S)-Propane-1,2-diol; Hydrogen Ion; Hydroxyacetone; L-Threonine; NAD; NADH; NADP; NADPH; Protein; Pyruvaldehyde

Description:
Methylglyoxal, also known as pyruvaldehyde, is a cytotoxic compound derived from pyruvic acid. In E. coli, there are at least eight pathways that are responsible for the detoxification of methylglyoxal. The first reaction in this pathway is the reversible reduction of pyruvaldehyde to hydroxyacetone, along with the cofactor NADPH, catalyzed by an uncharacterized protein encoded by the yghZ gene, now known to be L-glyceraldehyde 3-phosphate reductase. Following this, hydroxyacetone is oxidized into (S)-propane-1,2-diol by the glycerol dehydrogenase enzyme, using NAD as a cofactor. Finally, (S)-propane-1,2-diol is transported into the periplasmic space.